One subsystem of Path2Models BMID000000141965, a genome-scale metabolic model of Acidiphilium cryptum (strain JF-5): 75 reactions and 103 genes.
The model assigns no subsystems; reactions are grouped by the KEGG pathway of their KEGG reaction, so a group may be only a fragment of its pathway. Arrows are two-way because the pipeline did not curate directions.

1. ATP:pyruvate 2-O-phosphotransferase, EC 2.7.1.40
   pyruvate + ATP ⇌ H(+) + ADP + phosphoenolpyruvate  (intracellular)
   Genes: Acry_0178 or Acry_1311 or MetaCyc_GHET_181_MONOMER

2. GTP:pyruvate 2-O-phosphotransferase, EC 2.7.1.40
   H(+) + pyruvate + GTP ⇌ H(+) + GDP(2-) + phosphoenolpyruvate  (intracellular)
   Genes: Acry_0178 or Acry_1311

3. 2'-Deoxyguanosine 5'-diphosphate:oxidized-thioredoxin 2'-oxidoreductase, EC 1.17.4.1
   thioredoxin + GDP(2-) ⇌ thioredoxin disulfide + H2O + dGDP  (intracellular)
   Genes: Acry_0185 or Acry_0738 or Acry_0739 or MetaCyc_GHET_188_MONOMER

4. ATP:dGMP phosphotransferase, EC 2.7.4.12, 2.7.4.8
   dGDP + ADP ⇌ ATP + dGMP(2-)  (intracellular)
   Genes: Acry_1447

5. 2'-Deoxyguanosine 5'-triphosphate diphosphohydrolase, EC 3.5.4.25, 3.6.1.-, 3.6.1.19, 3.6.1.23, 3.6.1.55, 3.6.1.56
   H2O + dGTP(3-) ⇌ H(+) + diphosphate(3-) + dGMP(2-)  (intracellular)
   Genes: Acry_1665

6. 5-phosphoribosylamine:diphosphate phospho-alpha-D-ribosyltransferase (glutamate-amidating), EC 2.4.2.14
   H2O + L-glutamine zwitterion + 5-phosphoribosyl diphosphate ⇌ diphosphate(3-) + 5-phosphonato-D-ribosylaminium(1-) + L-glutamate  (intracellular)
   Genes: Acry_0405 or MetaCyc_GHET_412_MONOMER

7. Xanthosine-5'-phosphate:L-glutamine amido-ligase (AMP-forming), EC 6.3.4.1, 6.3.5.2
   H2O + 5'-xanthylate(2-) + ATP + L-glutamine zwitterion ⇌ 2 H(+) + diphosphate(3-) + GMP(3-) + AMP + L-glutamate  (intracellular)
   Genes: Acry_0899 or MetaCyc_GHET_3533_MONOMER or MetaCyc_GHET_1250_MONOMER or MetaCyc_GHET_911_MONOMER

8. 5'-Phosphoribosylformylglycinamide:L-glutamine amido-ligase (ADP-forming), EC 6.3.5.3
   H2O + ATP + L-glutamine zwitterion + N(2)-formyl-N(1)-(5-phospho-D-ribosyl)glycinamide(2-) ⇌ H(+) + 2-(Formamido)-N1-(5-prime-phosphoribosyl)acetamidine + ADP + L-glutamate + phosphate  (intracellular)
   Genes: Acry_0392 or Acry_2664 or Acry_2665 or MetaCyc_GHET_399_MONOMER or MetaCyc_GHET_2713_MONOMER or MetaCyc_GHET_2714_MONOMER

9. 2-(Formamido)-N1-(5-phosphoribosyl)acetamidine cyclo-ligase (ADP-forming), EC 6.3.3.1
   H(+) + ATP + 2-(Formamido)-N1-(5-prime-phosphoribosyl)acetamidine ⇌ H(+) + 5-amino-1-(5-phosphonato-D-ribosyl)imidazol-3-ium + ADP + phosphate  (intracellular)
   Genes: Acry_2537 or MetaCyc_GHET_2585_MONOMER

10. 5-amino-1-(5-phospho-D-ribosyl)imidazole:carbon-dioxide ligase (ADP-forming), EC 6.3.4.18
   2 H(+) + 5-carboxylatoamino-1-(5-O-phosphonato-D-ribosyl)imidazole(3-) + ADP + phosphate ⇌ ATP + 5-amino-1-(5-phosphonato-D-ribosyl)imidazol-3-ium + bicarbonate  (intracellular)
   Genes: Acry_1610 or MetaCyc_GHET_1633_MONOMER

11. 1-(5-phospho-D-ribosyl)-5-amino-4-imidazolecarboxylate carboxy-lyase, EC 4.1.1.21
   2 H(+) + 5-amino-1-(5-phosphonato-D-ribosyl)imidazole-4-carboxylate ⇌ CO(2) + 5-amino-1-(5-phosphonato-D-ribosyl)imidazol-3-ium  (intracellular)
   Genes: MetaCyc_GHET_1632_MONOMER or MetaCyc_GHET_1633_MONOMER

12. allantoate amidinohydrolase (decarboxylating), EC 3.5.3.9
   2 H(+) + H2O + allantoate ⇌ CO(2) + NH4(+) + (S)-2-ureidoglycine  (intracellular)
   Genes: Acry_1161

13. 2-oxo-4-hydroxy-4-carboxy-5-ureidoimidazoline decarboxylase, EC 4.1.1.-, 4.1.1.n1
   H(+) + 5-hydroxy-2-oxo-4-ureido-2,5-dihydro-1H-imidazole-5-carboxylate ⇌ CO(2) + Allantoin  (intracellular)
   Genes: Acry_1150

14. ATP:carbamate phosphotransferase, EC 2.7.2.2
   2 H(+) + carbamoyl phosphate(2-) + ADP ⇌ CO(2) + NH4(+) + ATP  (intracellular)

15. Xanthosine-5'-phosphate:ammonia ligase (AMP-forming), EC 6.3.4.1, 6.3.5.2
   2 H(+) + diphosphate(3-) + GMP(3-) + AMP ⇌ NH4(+) + 5'-xanthylate(2-) + ATP  (intracellular)
   Genes: Acry_0899 or MetaCyc_GHET_911_MONOMER

16. Guanine aminohydrolase, EC 3.5.4.3
   H(+) + H2O + guanine ⇌ NH4(+) + 9H-xanthine  (intracellular)
   Genes: Acry_1148

17. hypoxanthine:NAD+ oxidoreductase, EC 1.1.1.204, 1.17.1.4
   H2O + hypoxanthine + NAD(+) ⇌ H(+) + NADH(2-) + 9H-xanthine  (intracellular)
   Genes: Acry_0509 or Acry_0510 or Acry_0511 or Acry_1124 or Acry_1154 or Acry_1155 or MetaCyc_GHET_1170_MONOMER

18. IMP:NAD+ oxidoreductase, EC 1.1.1.205
   H(+) + NADH(2-) + 5'-xanthylate(2-) ⇌ IMP(2-) + H2O + NAD(+)  (intracellular)
   Genes: Acry_1194 or MetaCyc_GHET_1211_MONOMER

19. IMP:L-aspartate ligase (GDP-forming), EC 6.3.4.4
   H(+) + IMP(2-) + L-aspartate(1-) + GTP ⇌ 2 H(+) + GDP(2-) + N(6)-(1,2-dicarboxylatoethyl)-AMP(4-) + phosphate  (intracellular)
   Genes: Acry_2784 or MetaCyc_GHET_2834_MONOMER

20. N6-(1,2-dicarboxyethyl)AMP AMP-lyase (fumarate-forming), EC 4.3.2.2
   AMP + fumarate(2-) ⇌ N(6)-(1,2-dicarboxylatoethyl)-AMP(4-)  (intracellular)
   Genes: Acry_3019 or MetaCyc_GHET_3073_MONOMER

21. ATP:GMP phosphotransferase, EC 2.7.4.8
   H(+) + GMP(3-) + ATP ⇌ GDP(2-) + ADP  (intracellular)
   Genes: Acry_1447 or MetaCyc_GHET_1466_MONOMER

22. polyribonucleotide:phosphate guanylyltransferase, EC 2.7.7.8
   A 3'-phosphopolynucleotide + phosphate ⇌ GDP(2-) + A 3'-phosphopolynucleotide  (intracellular)
   Genes: Acry_0369

23. polyribonucleotide:phosphate adenylyltransferase, EC 2.7.7.8
   A 3'-phosphopolynucleotide + phosphate ⇌ A 3'-phosphopolynucleotide + ADP  (intracellular)
   Genes: Acry_0369

24. ATP:polynucleotide adenylyltransferase, EC 2.7.7.19, 2.7.7.48, 2.7.7.6
   ATP + A 3'-phosphopolynucleotide ⇌ diphosphate(3-) + A 3'-phosphopolynucleotide  (intracellular)
   Genes: Acry_0530 or Acry_1922 or Acry_1951 or Acry_1952

25. GTP:RNA guanylyltransferase (DNA-directed), EC 2.7.7.48, 2.7.7.6
   A 3'-phosphopolynucleotide + GTP ⇌ diphosphate(3-) + A 3'-phosphopolynucleotide  (intracellular)
   Genes: Acry_0530 or Acry_1922 or Acry_1951 or Acry_1952

26. Deoxyadenosine 5'-triphosphate:DNA deoxynucleotidyltransferase (DNA-directed), EC 2.7.7.7
   diphosphate(3-) + DNA ⇌ dATP + DNA  (intracellular)
   Genes: Acry_0971 or Acry_1437 or Acry_1504 or Acry_2000 or Acry_2048 or Acry_2396 or Acry_2411 or Acry_2765

27. 2'-Deoxyadenosine 5'-triphosphate:oxydized-thioredoxin 2'-oxidoreductase, EC 1.17.4.2
   thioredoxin + ATP ⇌ thioredoxin disulfide + H2O + dATP  (intracellular)
   Genes: Acry_3480

28. ATP:dADP phosphotransferase, EC 2.7.4.6
   ATP + dADP ⇌ dATP + ADP  (intracellular)
   Genes: Acry_1311 or Acry_0178 or MetaCyc_GHET_1330_MONOMER

29. dATP:pyruvate 2-O-phosphotransferase, EC 2.7.1.40
   pyruvate + dATP ⇌ H(+) + dADP + phosphoenolpyruvate  (intracellular)
   Genes: Acry_0178 or Acry_1311

30. 2'-Deoxyadenosine 5'-diphosphate:oxidized-thioredoxin 2'-oxidoreductase, EC 1.17.4.1
   thioredoxin + ADP ⇌ thioredoxin disulfide + H2O + dADP  (intracellular)
   Genes: Acry_0185 or Acry_0738 or Acry_0739 or MetaCyc_GHET_188_MONOMER or MetaCyc_GHET_749_MONOMER or MetaCyc_GHET_750_MONOMER

31. ATP:dAMP phosphotransferase, EC 2.7.4.11, 2.7.4.3
   dADP + ADP ⇌ ATP + dAMP  (intracellular)
   Genes: Acry_1925

32. 2'-Deoxyguanosine 5'-triphosphate:oxydized-thioredoxin 2'-oxidoreductase, EC 1.17.4.2
   thioredoxin + GTP ⇌ thioredoxin disulfide + H2O + dGTP(3-)  (intracellular)
   Genes: Acry_3480

33. ATP:dGDP phosphotransferase, EC 2.7.4.6
   H(+) + ATP + dGDP ⇌ dGTP(3-) + ADP  (intracellular)
   Genes: Acry_1311 or Acry_0178 or MetaCyc_GHET_1330_MONOMER

34. Deoxyguanosine 5'-triphosphate:DNA deoxynucleotidyltransferase (DNA-directed), EC 2.7.7.7
   diphosphate(3-) + DNA ⇌ dGTP(3-) + DNA  (intracellular)
   Genes: Acry_0971 or Acry_1437 or Acry_1504 or Acry_2000 or Acry_2048 or Acry_2396 or Acry_2411 or Acry_2765

35. dGTP triphosphohydrolase, EC 3.1.5.1
   H2O + dGTP(3-) ⇌ H(+) + triphosphate(4-) + 2'-deoxyguanosine  (intracellular)
   Genes: Acry_0948 or MetaCyc_GHET_963_MONOMER

36. dGTP:pyruvate 2-O-phosphotransferase, EC 2.7.1.40
   pyruvate + dGTP(3-) ⇌ H(+) + dGDP + phosphoenolpyruvate  (intracellular)
   Genes: Acry_0178 or Acry_1311

37. AMP:diphosphate phospho-D-ribosyltransferase, EC 2.4.2.7, 2.4.2.8
   adenine + 5-phosphoribosyl diphosphate ⇌ diphosphate(3-) + AMP  (intracellular)
   Genes: Acry_0401 or MetaCyc_GHET_408_MONOMER

38. ATP:sulfate adenylyltransferase, EC 2.7.7.4
   H(+) + ATP + sulfate ⇌ diphosphate(3-) + adenosine 5'-phosphosulfate  (intracellular)
   Genes: Acry_1318 or Acry_1319 or MetaCyc_GHET_1337_MONOMER or MetaCyc_GHET_1338_MONOMER

39. ATP:adenylylsulfate 3'-phosphotransferase, EC 2.7.1.25
   H(+) + 3'-phosphoadenosine-5'-phosphosulfate + ADP ⇌ adenosine 5'-phosphosulfate + ATP  (intracellular)
   Genes: Acry_1319 or Acry_1203 or MetaCyc_GHET_1338_MONOMER

40. Inosine 5'-triphosphate pyrophosphohydrolase, EC 3.6.1.-, 3.6.1.19, 3.6.1.8
   H2O + ITP(3-) ⇌ H(+) + diphosphate(3-) + IMP(2-)  (intracellular)
   Genes: Acry_1759 or Acry_1665

41. IMP 1,2-hydrolase (decyclizing), EC 2.1.2.3, 3.5.4.10
   IMP(2-) + H2O ⇌ 5-formamido-1-(5-phospho-D-ribosyl)imidazole-4-carboxamide(2-)  (intracellular)
   Genes: Acry_0027 or MetaCyc_GHET_27_MONOMER

42. 10-Formyltetrahydrofolate:5'-phosphoribosyl-5-amino-4-imidazolecarboxamide formyltransferase, EC 2.1.2.3
   10-formyltetrahydrofolate(2-) + 5-amino-1-(5-phospho-D-ribosyl)imidazole-4-carboxamide(2-) ⇌ 5-formamido-1-(5-phospho-D-ribosyl)imidazole-4-carboxamide(2-) + (6S)-5,6,7,8-tetrahydrofolate  (intracellular)
   Genes: Acry_0027 or Acry_2538 or Acry_2767 or MetaCyc_GHET_27_MONOMER

43. 5-formaminoimidazole-4-carboxamide-1-beta-D-ribofuranosyl 5'-monophosphate synthetase, EC 6.3.4.-
   ATP + 5-amino-1-(5-phospho-D-ribosyl)imidazole-4-carboxamide(2-) + formate ⇌ 5-formamido-1-(5-phospho-D-ribosyl)imidazole-4-carboxamide(2-) + ADP + phosphate  (intracellular)
   Genes: Acry_0027

44. 10-Formyltetrahydrofolate:5'-phosphoribosylglycinamide formyltransferase, EC 2.1.2.2
   H(+) + N(2)-formyl-N(1)-(5-phospho-D-ribosyl)glycinamide(2-) + (6S)-5,6,7,8-tetrahydrofolate ⇌ 10-formyltetrahydrofolate(2-) + N(1)-(5-phospho-D-ribosyl)glycinamide(1-)  (intracellular)
   Genes: Acry_2538 or Acry_0027 or Acry_2767 or MetaCyc_GHET_2586_MONOMER

45. 5-Phospho-D-ribosylamine:glycine ligase (ADP-forming), EC 6.3.4.13
   H(+) + N(1)-(5-phospho-D-ribosyl)glycinamide(1-) + ADP + phosphate ⇌ glycine + ATP + 5-phosphonato-D-ribosylaminium(1-)  (intracellular)
   Genes: Acry_1330 or MetaCyc_GHET_1349_MONOMER

46. GTP diphosphohydrolase (diphosphate-forming), EC 3.5.4.25, 3.6.1.19, 3.6.1.55, 3.6.1.8, 3.6.1.9
   H2O + GTP ⇌ H(+) + diphosphate(3-) + GMP(3-)  (intracellular)
   Genes: Acry_1759 or Acry_1665

47. GMP:diphosphate 5-phospho-alpha-D-ribosyltransferase, EC 2.4.2.22, 2.4.2.7, 2.4.2.8
   guanine + 5-phosphoribosyl diphosphate ⇌ diphosphate(3-) + GMP(3-)  (intracellular)
   Genes: Acry_2747 or Acry_0401

48. XTP pyrophosphohydrolase, EC 3.6.1.-, 3.6.1.19
   H(+) + diphosphate(3-) + 5'-xanthylate(2-) ⇌ XTP(3-) + H2O  (intracellular)
   Genes: Acry_1665

49. XMP:pyrophosphate phosphoribosyltransferase, EC 2.4.2.22, 2.4.2.8
   9H-xanthine + 5-phosphoribosyl diphosphate ⇌ diphosphate(3-) + 5'-xanthylate(2-)  (intracellular)
   Genes: Acry_2747 or MetaCyc_GHET_2797_MONOMER

50. ATP diphosphohydrolase (diphosphate-forming), EC 3.6.1.8, 6.5.1.1, 6.5.1.3
   H2O + ATP ⇌ H(+) + diphosphate(3-) + AMP  (intracellular)
   Genes: Acry_1759

51. 2'-Deoxyinosine-5'-triphosphate pyrophosphohydrolase, EC 3.6.1.-, 3.6.1.19
   dITP + H2O ⇌ H(+) + diphosphate(3-) + dIMP  (intracellular)
   Genes: Acry_1665

52. 1-(5'-Phosphoribosyl)-5-amino-4-imidazolecarboxamide:pyrophosphate phosphoribosyltransferase, EC 2.4.2.7
   5-phosphoribosyl diphosphate + 5-amino-4-imidazolecarboxyamide ⇌ diphosphate(3-) + 5-amino-1-(5-phospho-D-ribosyl)imidazole-4-carboxamide(2-)  (intracellular)
   Genes: Acry_0401

53. 1-(5'-Phosphoribosyl)-5-amino-4-(N-succinocarboxamide)-imidazole AMP-lyase, EC 4.3.2.2
   (2S)-2-[5-amino-1-(5-O-phosphonato-beta-D-ribosyl)imidazole-4-carboxamido]succinate ⇌ 5-amino-1-(5-phospho-D-ribosyl)imidazole-4-carboxamide(2-) + fumarate(2-)  (intracellular)
   Genes: Acry_3019 or MetaCyc_GHET_3073_MONOMER

54. GTP diphosphate-lyase (cyclizing; 3',5'-cyclic-GMP-forming), EC 4.6.1.1, 4.6.1.2
   diphosphate(3-) + 3',5'-cyclic GMP(1-) ⇌ GTP  (intracellular)
   Genes: MetaCyc_GHET_3110_MONOMER

55. ATP diphosphate-lyase (cyclizing; 3',5'-cyclic-AMP-forming), EC 4.6.1.1
   ATP ⇌ diphosphate(3-) + 3',5'-cyclic AMP(1-)  (intracellular)
   Genes: MetaCyc_GHET_3110_MONOMER

56. guanosine-3',5'-bis(diphosphate) 3'-diphosphohydrolase, EC 3.1.7.2
   H(+) + guanosine 3',5'-bis(diphosphate) + H2O ⇌ diphosphate(3-) + GDP(2-)  (intracellular)
   Genes: MetaCyc_GHET_538_MONOMER

57. ATP:GDP phosphotransferase, EC 2.7.4.6, 2.7.4.8
   H(+) + GTP + ADP ⇌ ATP + GDP(2-)  (intracellular)
   Genes: Acry_1311 or Acry_0178

58. GTP phosphohydrolase, EC 3.6.1.15, 3.6.1.3, 3.6.1.5, 3.6.5.-, 3.6.5.1, 3.6.5.2, 3.6.5.3, 3.6.5.4, 3.6.5.5, 3.6.5.6, 3.6.5.n1
   H(+) + H2O + GTP ⇌ H(+) + GDP(2-) + phosphate  (intracellular)
   Genes: MetaCyc_GHET_237_MONOMER or MetaCyc_GHET_1982_MONOMER

59. xanthine:NAD+ oxidoreductase, EC 1.1.1.204, 1.17.1.4
   H(+) + NADH(2-) + 7,9-dihydro-1H-purine-2,6,8(3H)-trione ⇌ 9H-xanthine + H2O + NAD(+)  (intracellular)
   Genes: Acry_0509 or Acry_0510 or Acry_0511 or Acry_1124 or Acry_1154 or Acry_1155

60. Hypoxanthine:oxygen oxidoreductase, EC 1.17.1.4, 1.17.3.2, 1.2.3.11
   H2O + hypoxanthine + dioxygen ⇌ 9H-xanthine + hydrogen peroxide  (intracellular)
   Genes: Acry_0509 or Acry_0510 or Acry_0511 or Acry_1124 or Acry_1154 or Acry_1155

61. Xanthine:oxygen oxidoreductase, EC 1.17.3.2
   hydrogen peroxide + 7,9-dihydro-1H-purine-2,6,8(3H)-trione ⇌ 9H-xanthine + H2O + dioxygen  (intracellular)
   Genes: Acry_0509 or Acry_0510 or Acry_0511 or Acry_1124 or Acry_1154 or Acry_1155

62. Xanthosine:orthophosphate ribosyltransferase, EC 2.4.2.-, 2.4.2.1
   9H-xanthine + alpha-D-ribose 1-phosphate(2-) ⇌ xanthosine + phosphate  (intracellular)

63. ATP:D-ribose-5-phosphate diphosphotransferase, EC 2.7.6.1
   H(+) + AMP + 5-phosphoribosyl diphosphate ⇌ ATP + D-ribose 5-phosphate  (intracellular)
   Genes: Acry_0239 or Acry_2059 or MetaCyc_GHET_243_MONOMER or MetaCyc_GHET_2096_MONOMER

64. 1-(5-Phosphoribosyl)-5-amino-4-carboxyimidazole:L-aspartate ligase (ADP-forming), EC 6.3.2.6
   H(+) + (2S)-2-[5-amino-1-(5-O-phosphonato-beta-D-ribosyl)imidazole-4-carboxamido]succinate + ADP + phosphate ⇌ ATP + L-aspartate(1-) + 5-amino-1-(5-phosphonato-D-ribosyl)imidazole-4-carboxylate  (intracellular)
   Genes: Acry_0393 or MetaCyc_GHET_400_MONOMER

65. 5-carboxyamino-1-(5-phospho-D-ribosyl)imidazole carboxymutase, EC 5.4.99.18
   5-amino-1-(5-phosphonato-D-ribosyl)imidazole-4-carboxylate ⇌ 5-carboxylatoamino-1-(5-O-phosphonato-D-ribosyl)imidazole(3-)  (intracellular)
   Genes: Acry_1609 or MetaCyc_GHET_1632_MONOMER

66. ATP:ADP phosphatransferase, EC 2.4.2.12, 2.7.4.6, 3.6.4.10
   ATP + ADP ⇌ ATP + ADP  (intracellular)
   Genes: Acry_1311 or Acry_0178

67. ATP:AMP phosphotransferase, EC 2.7.4.3
   AMP + ATP ⇌ 2 ADP  (intracellular)
   Genes: Acry_1925 or MetaCyc_GHET_1959_MONOMER

68. ATP:IDP phosphotransferase, EC 2.7.4.6
   H(+) + ATP + IDP ⇌ ITP(3-) + ADP  (intracellular)
   Genes: Acry_1311

69. 5-hydroxyisourate amidohydrolase, EC 3.5.2.17
   H(+) + 5-hydroxy-2-oxo-4-ureido-2,5-dihydro-1H-imidazole-5-carboxylate ⇌ 5-hydroxyisouric acid + H2O  (intracellular)
   Genes: Acry_1152

70. guanosine 3'-diphosphate 5'-triphosphate 5'-phosphohydrolase, EC 3.6.1.11, 3.6.1.40
   2 H(+) + guanosine 3',5'-bis(diphosphate) + phosphate ⇌ H(+) + guanosine 3'-diphosphate 5'-triphosphate + H2O  (intracellular)
   Genes: Acry_2012 or Acry_2542

71. ATP:GTP 3'-diphosphotransferase, EC 2.7.6.5
   H(+) + AMP + guanosine 3'-diphosphate 5'-triphosphate ⇌ ATP + GTP  (intracellular)
   Genes: Acry_0531 or MetaCyc_GHET_538_MONOMER

72. ATP phosphohydrolase, EC 3.6.3.6
   H2O + ATP ⇌ H(+) + ADP + phosphate  (intracellular)
   Genes: Acry_1759 or MetaCyc_GHET_3497_MONOMER or MetaCyc_GHET_373_MONOMER or MetaCyc_GHET_1447_MONOMER or MetaCyc_GHET_478_MONOMER or MetaCyc_GHET_1857_MONOMER or MetaCyc_GHET_2043_MONOMER or MetaCyc_GHET_3123_MONOMER

73. ATP:dIDP phosphotransferase, EC 2.7.4.6
   dIDP + ATP ⇌ dITP + ADP  (intracellular)
   Genes: Acry_1311

74. Adenosine:phosphate alpha-D-ribosyltransferase, EC 2.4.2.1, 2.4.2.28
   adenosine + phosphate ⇌ adenine + alpha-D-ribose 1-phosphate(2-)  (intracellular)

75. guanosine:phosphate alpha-D-ribosyltransferase, EC 2.4.2.1, 2.4.2.15
   guanine + alpha-D-ribose 1-phosphate(2-) ⇌ guanosine + phosphate  (intracellular)

Genes: Acry_0178, Acry_1311, MetaCyc_GHET_181_MONOMER, Acry_0239, Acry_2059, MetaCyc_GHET_243_MONOMER, MetaCyc_GHET_2096_MONOMER, Acry_0185, Acry_0738, Acry_0739, MetaCyc_GHET_188_MONOMER, Acry_1161, Acry_0405, MetaCyc_GHET_412_MONOMER, Acry_1330, MetaCyc_GHET_1349_MONOMER, Acry_2538, Acry_0027, Acry_2767, MetaCyc_GHET_2586_MONOMER, Acry_2537, MetaCyc_GHET_2585_MONOMER, MetaCyc_GHET_27_MONOMER, Acry_3019, MetaCyc_GHET_3073_MONOMER, Acry_0393, MetaCyc_GHET_400_MONOMER, Acry_0369, Acry_0530, Acry_1922, Acry_1951, Acry_1952, Acry_3480, Acry_0971, Acry_1437, Acry_1504, Acry_2000, Acry_2048, Acry_2396, Acry_2411, Acry_2765, MetaCyc_GHET_1330_MONOMER, MetaCyc_GHET_749_MONOMER, MetaCyc_GHET_750_MONOMER, Acry_1925, MetaCyc_GHET_1959_MONOMER, Acry_2784, MetaCyc_GHET_2834_MONOMER, Acry_0401, MetaCyc_GHET_408_MONOMER, Acry_1194, MetaCyc_GHET_1211_MONOMER, Acry_0899, MetaCyc_GHET_911_MONOMER, MetaCyc_GHET_3533_MONOMER, MetaCyc_GHET_1250_MONOMER, Acry_1447, MetaCyc_GHET_1466_MONOMER, Acry_1148, Acry_1152, Acry_2012, Acry_2542, Acry_0531, MetaCyc_GHET_538_MONOMER, Acry_1318, Acry_1319, MetaCyc_GHET_1337_MONOMER, MetaCyc_GHET_1338_MONOMER, Acry_1203, Acry_0509, Acry_0510, Acry_0511, Acry_1124, Acry_1154, Acry_1155, MetaCyc_GHET_1170_MONOMER, Acry_0392, Acry_2664, Acry_2665, MetaCyc_GHET_399_MONOMER, MetaCyc_GHET_2713_MONOMER, MetaCyc_GHET_2714_MONOMER, Acry_1759, Acry_1665, Acry_2747, MetaCyc_GHET_2797_MONOMER, Acry_0948, MetaCyc_GHET_963_MONOMER, MetaCyc_GHET_3497_MONOMER, MetaCyc_GHET_373_MONOMER, MetaCyc_GHET_1447_MONOMER, MetaCyc_GHET_478_MONOMER, MetaCyc_GHET_1857_MONOMER, MetaCyc_GHET_2043_MONOMER, MetaCyc_GHET_3123_MONOMER, Acry_1610, MetaCyc_GHET_1633_MONOMER, Acry_1609, MetaCyc_GHET_1632_MONOMER, Acry_1150, MetaCyc_GHET_237_MONOMER, MetaCyc_GHET_1982_MONOMER, MetaCyc_GHET_3110_MONOMER

Subsystem: Purine metabolism